Organism: Acinetobacter tandoii DSM 14970 = CIP 107469. Proteins placed by automatic annotation (unreviewed entries).

Member: ethanolamine ammonia-lyase (EC 4.3.1.7). Genes: eutB (I593_00889, R9B6A7), eutC (I593_00888, R9BC44)
  ethanolamine = acetaldehyde + NH4(+) [RHEA:15313]

Pathway: ethanolamine degradation (amine and polyamine degradation) in Acinetobacter tandoii DSM 14970 = CIP 107469.
